Dimethylallyl diphosphate biosynthesis in Vandammella animalimorsus

Class: Isoprenoid biosynthesis. Proteins placed by automatic annotation (unreviewed entries).

Sub-pathway: dimethylallyl diphosphate from (2E)-4-hydroxy-3-methylbutenyl diphosphate
Step 1 of 1: 4-hydroxy-3-methylbut-2-enyl diphosphate reductase (EC 1.17.7.4). Genes: ispH (CK625_05895, A0A2A2AGT6)
  dimethylallyl diphosphate + 2 oxidized [2Fe-2S]-[ferredoxin] + H2O = (2E)-4-hydroxy-3-methylbut-2-enyl diphosphate + 2 reduced [2Fe-2S]-[ferredoxin] + 2 H(+) [RHEA:24825]
  isopentenyl diphosphate + 2 oxidized [2Fe-2S]-[ferredoxin] + H2O = (2E)-4-hydroxy-3-methylbut-2-enyl diphosphate + 2 reduced [2Fe-2S]-[ferredoxin] + 2 H(+) [RHEA:24488]
